Pyridoxal 5'-phosphate salvage in Mesorhizobium neociceri

Class: Cofactor metabolism. Proteins placed by automatic annotation (unreviewed entries).

Sub-pathway: pyridoxal 5'-phosphate from pyridoxine 5'-phosphate
Step 1 of 1: pyridoxal 5'-phosphate synthase (EC 1.4.3.5). Genes: pdxH (H0241_14510, A0A838B7U2)
  pyridoxine 5'-phosphate + O2 = pyridoxal 5'-phosphate + H2O2 [RHEA:15149]
  pyridoxamine 5'-phosphate + O2 + H2O = pyridoxal 5'-phosphate + H2O2 + NH4(+) [RHEA:15817]
